Organism: Streptomyces spongiae. Proteins placed by automatic annotation (unreviewed entries).

Sub-pathway: S-adenosyl-L-methionine from L-methionine
Step 1 of 1: methionine adenosyltransferase (EC 2.5.1.6). Genes: metK (FNH08_19150, A0A5N8XIX2)
  L-methionine + ATP + H2O = S-adenosyl-L-methionine + phosphate + diphosphate [RHEA:21080]

Pathway: S-adenosyl-L-methionine biosynthesis (amino-acid biosynthesis) in Streptomyces spongiae.
